# Multi-process regulation > calcium-dependent signalling

Organism: Anthoceros agrestis
Source: MapMan bin assignment (PLAZA 5.0)

Multi-process regulation > calcium-dependent signalling > calcium sensor (CaM) (1):
AagrBONN_evm.TU.Sc2ySwM_362.133

Multi-process regulation > calcium-dependent signalling > calcium sensor (CML) (11):
AagrBONN_evm.TU.Sc2ySwM_117.1146, AagrBONN_evm.TU.Sc2ySwM_117.1413, AagrBONN_evm.TU.Sc2ySwM_117.2341, AagrBONN_evm.TU.Sc2ySwM_117.4048, AagrBONN_evm.TU.Sc2ySwM_228.1602, AagrBONN_evm.TU.Sc2ySwM_228.2683, AagrBONN_evm.TU.Sc2ySwM_344.3188, AagrBONN_evm.TU.Sc2ySwM_362.1314, AagrBONN_evm.TU.Sc2ySwM_362.133, AagrBONN_evm.TU.Sc2ySwM_368.1448, AagrBONN_evm.TU.Sc2ySwM_368.678

Multi-process regulation > calcium-dependent signalling > SnRK2-interacting calcium sensor activities (3):
- AagrBONN_evm.TU.Sc2ySwM_117.2724
- AagrBONN_evm.TU.Sc2ySwM_228.4145
- AagrBONN_evm.TU.Sc2ySwM_228.4858

Multi-process regulation > calcium-dependent signalling > calcium sensor and kinase (CPK) (4):
- AagrBONN_evm.TU.Sc2ySwM_344.3919
- AagrBONN_evm.TU.Sc2ySwM_362.1314
- AagrBONN_evm.TU.Sc2ySwM_362.998
- AagrBONN_evm.TU.Sc2ySwM_368.2496

Multi-process regulation > calcium-dependent signalling > calcium sensor and kinase (CCaMK) (1):
AagrBONN_evm.TU.Sc2ySwM_344.2077

Multi-process regulation > calcium-dependent signalling > CBL-CIPK calcium sensor and kinase complex (9):
AagrBONN_evm.TU.Sc2ySwM_340.99 AagrBONN_evm.TU.Sc2ySwM_362.1112 AagrBONN_evm.TU.Sc2ySwM_362.377 AagrBONN_evm.TU.Sc2ySwM_362.1109 AagrBONN_evm.TU.Sc2ySwM_228.2780 AagrBONN_evm.TU.Sc2ySwM_228.2779 AagrBONN_evm.TU.Sc2ySwM_228.3074 AagrBONN_evm.TU.Sc2ySwM_362.380 AagrBONN_evm.TU.Sc2ySwM_368.1129

Identifier: 27.7
Parent bin: Multi-process regulation
Child terms with annotated genes: Multi-process regulation > calcium-dependent signalling > calcium sensor (CaM) (1); Multi-process regulation > calcium-dependent signalling > calcium sensor (CML) (11); Multi-process regulation > calcium-dependent signalling > SnRK2-interacting calcium sensor activities (3); Multi-process regulation > calcium-dependent signalling > calcium sensor and kinase (CPK) (4); Multi-process regulation > calcium-dependent signalling > calcium sensor and kinase (CCaMK) (1); Multi-process regulation > calcium-dependent signalling > CBL-CIPK calcium sensor and kinase complex (9)
